Glycolysis in Elachura formosa

Class: Carbohydrate degradation. Proteins placed by automatic annotation (unreviewed entries).

Sub-pathway: D-glyceraldehyde 3-phosphate and glycerone phosphate from D-glucose
Step 1 of 4: hexokinase (EC 2.7.1.1); glucokinase (EC 2.7.1.2). Genes: Gck (ELAFOR_R14600, A0A851UWP2)
  D-glucose + ATP = D-glucose 6-phosphate + ADP + H(+) [RHEA:17825]
  a D-hexose + ATP = a D-hexose 6-phosphate + ADP + H(+) [RHEA:22740]
Step 1 of 4: hexokinase (EC 2.7.1.1); glucokinase (EC 2.7.1.2). Genes: Hk1 (ELAFOR_R01633, A0A851U6Y8), Hk2_0 (ELAFOR_R09719, A0A851UL76), Hk2_1 (ELAFOR_R02560, A0A851UXC2)
  D-glucose + ATP = D-glucose 6-phosphate + ADP + H(+) [RHEA:17825]
  a D-hexose + ATP = a D-hexose 6-phosphate + ADP + H(+) [RHEA:22740]
  D-fructose + ATP = D-fructose 6-phosphate + ADP + H(+) [RHEA:16125]
Step 2 of 4: glucose-6-phosphate isomerase (EC 5.3.1.9). Genes: Gpi (ELAFOR_R12669, A0A851UHC4)
  alpha-D-glucose 6-phosphate = beta-D-fructose 6-phosphate [RHEA:11816]
Step 3 of 4: 6-phosphofructokinase (EC 2.7.1.11). Genes: Pfkp (ELAFOR_R03281, A0A851TSE7), Pfkl (ELAFOR_R03719, A0A851UGA9), Pfkm_1 (ELAFOR_R08820, A0A851USC6), Pfk1 (ELAFOR_R04121, A0A851UWV1), Pfkm_0 (ELAFOR_R08819, A0A851UXI7), Pfka (ELAFOR_R04103, A0A851V0E0)
  beta-D-fructose 6-phosphate + ATP = beta-D-fructose 1,6-bisphosphate + ADP + H(+) [RHEA:16109]
Step 4 of 4: fructose-bisphosphate aldolase (EC 4.1.2.13). Genes: Aldob (ELAFOR_R04221, A0A851ULI7)
  beta-D-fructose 1,6-bisphosphate = D-glyceraldehyde 3-phosphate + dihydroxyacetone phosphate [RHEA:14729]

Sub-pathway: D-glyceraldehyde 3-phosphate from glycerone phosphate
Step 1 of 1: triose-phosphate isomerase (EC 5.3.1.1); methylglyoxal synthase (EC 4.2.3.3). Genes: Tpi1_0 (ELAFOR_R02888, A0A851TX94), Tpi1_1 (ELAFOR_R15781, A0A851UV03)
  D-glyceraldehyde 3-phosphate = dihydroxyacetone phosphate [RHEA:18585]
  dihydroxyacetone phosphate = methylglyoxal + phosphate [RHEA:17937]

Sub-pathway: pyruvate from D-glyceraldehyde 3-phosphate
Step 1 of 5: glyceraldehyde-3-phosphate dehydrogenase (phosphorylating) (EC 1.2.1.12); glyceraldehyde-3-phosphate dehydrogenase (NAD(P)(+)) (phosphorylating) (EC 1.2.1.59). Genes: Gapdh_0 (ELAFOR_R02910, A0A851U0N6)
  D-glyceraldehyde 3-phosphate + phosphate + NAD(+) = (2R)-3-phospho-glyceroyl phosphate + NADH + H(+) [RHEA:10300]
  S-nitroso-L-cysteinyl-[GAPDH] + L-cysteinyl-[protein] = L-cysteinyl-[GAPDH] + S-nitroso-L-cysteinyl-[protein] [RHEA:66684]
Step 2 of 5: phosphoglycerate kinase (EC 2.7.2.3). Genes: Pgk (ELAFOR_R09269, A0A851UAR2), Pgk1_1 (ELAFOR_R15702, A0A851UUK9), Pgk1_2 (ELAFOR_R15680, A0A851UVZ2)
  (2R)-3-phosphoglycerate + ATP = (2R)-3-phospho-glyceroyl phosphate + ADP [RHEA:14801]
Step 2 of 5: phosphoglycerate kinase (EC 2.7.2.3); non-specific serine/threonine protein kinase (EC 2.7.11.1). Genes: Pgk1_0 (ELAFOR_R15687, A0A851URR7)
  (2R)-3-phosphoglycerate + ATP = (2R)-3-phospho-glyceroyl phosphate + ADP [RHEA:14801]
  L-seryl-[protein] + ATP = O-phospho-L-seryl-[protein] + ADP + H(+) [RHEA:17989]
Step 4 of 5: phosphopyruvate hydratase (EC 4.2.1.11). Genes: Eno1_0 (ELAFOR_R12565, A0A851UKD1)
  (2R)-2-phosphoglycerate = phosphoenolpyruvate + H2O [RHEA:10164]
Step 5 of 5: pyruvate kinase (EC 2.7.1.40). Genes: Pkm (ELAFOR_R00652, A0A851UBQ7)
  pyruvate + ATP = phosphoenolpyruvate + ADP + H(+) [RHEA:18157]

Not placed at a step:
Other members. Genes: Eno2_0 (ELAFOR_R02889, A0A851TZ97), Eno2_1 (ELAFOR_R15742, A0A851URX1), Eno1_1 (ELAFOR_R15730, A0A851UU03), Aldoa_1 (ELAFOR_R15517, A0A851UUW9), Aldoa_0 (ELAFOR_R15516, A0A851UXM7), Eno (ELAFOR_R15765, A0A851V0K4)
